Organism: Utricularia gibba
Source: MapMan bin assignment (PLAZA 5.0)

Genes assigned to this bin (2):
- unitig_21.g20403
- unitig_744.g24415

MapMan bin: Protein modification > phosphorylation > protein serine/threonine phosphatase superfamily > PPM/PP2C Mn/Mg-dependent phosphatase families > clade B phosphatase
Identifier: 18.4.25.2.2
Parent bin: Protein modification > phosphorylation > protein serine/threonine phosphatase superfamily > PPM/PP2C Mn/Mg-dependent phosphatase families
